PRPP biosynthesis I

Organism: Solanum lycopersicum
Source: Plant Reactome R-SLY-1119278

Inferred computationally, by protein orthology, from the curated rice pathway; names of forms and residue numbers follow that pathway's proteins.

Parent pathway: Nucleotide metabolism

Steps:

(1) ribose-phosphate diphosphokinase
ATP + R5P => AMP + PRPP
Location: cytosol
Catalysed by: ribose phosphate diphosphokinase, ribose phosphate diphosphokinase activity (EC 2.7.6.1)
Where:
  R5P = D-ribofuranose 5-phosphate(2-)
  PRPP = 5-O-phosphonato-alpha-D-ribofuranosyl diphosphate(5-)
  ribose phosphate diphosphokinase = any of Solyc04g039650.3, Solyc10g024410.2, Homologues of phosphoribosyl transferase (LOC_OS02G48390.1)
  Homologues of phosphoribosyl transferase (LOC_OS02G48390.1) = any of LOC101252123, LOC101247538

Participating genes (4): LOC101247538, LOC101252123, Solyc04g039650.3, Solyc10g024410.2